1-deoxy-D-xylulose 5-phosphate biosynthesis in Agromyces mariniharenae

Class: Metabolic intermediate biosynthesis. Proteins placed by automatic annotation (unreviewed entries).

Sub-pathway: 1-deoxy-D-xylulose 5-phosphate from D-glyceraldehyde 3-phosphate and pyruvate
Step 1 of 1: 1-deoxy-D-xylulose-5-phosphate synthase (EC 2.2.1.7). Genes: dxs (FYC51_16390, A0A5S4UX67)
  D-glyceraldehyde 3-phosphate + pyruvate + H(+) = 1-deoxy-D-xylulose 5-phosphate + CO2 [RHEA:12605]
